Reactions without an EC number in the metabolic network rhea_HUMAN of Homo sapiens (Human) (part 8 of 11)

- 1-hexadecanoyl-sn-glycero-3-phosphocholine + N,1,2-tri-(9Z-octadecenoyl)-sn-glycero-3-phosphoethanolamine + H(+) <=> 1-hexadecanoyl-2-(9Z-octadecenoyl)-sn-glycero-3-phosphocholine + 1,2-di-(9Z-octadecenoyl)-sn-glycero-3-phosphoethanolamine [generic compartment 1]. Genes: PLAAT5
- 3-O-(beta-D-GlcA-(1->3)-beta-D-Gal-(1->3)-beta-D-Gal-(1->4)-beta-D-Xyl)-L-seryl-[protein] + phosphate <=> 3-O-[beta-D-GlcA-(1->3)-beta-D-Gal-(1->3)-beta-D-Gal-(1->4)-beta-D-2-O-P-Xyl]-L-seryl-[protein] + H2O [generic compartment 1]. Genes: PXYLP1
- N-(5Z,8Z,11Z,14Z-eicosatetraenoyl)-ethanolamine + phosphate <=> N-(5Z,8Z,11Z,14Z-eicosatetraenoyl)-ethanolamine phosphate + H2O [generic compartment 1]. Genes: PTPN22
- a 1,2-diacyl-sn-glycero-3-phosphate + N-(5Z,8Z,11Z,14Z-eicosatetraenoyl)-ethanolamine <=> N-(5Z,8Z,11Z,14Z-eicosatetraenoyl)-1,2-diacyl-sn-glycero-3-phosphoethanolamine + H2O [generic compartment 1]. Genes: NAPEPLD
- 6-sulfo-alpha-D-glucosaminyl-[heparan sulfate](n) + adenosine 3',5'-bisphosphate <=> alpha-D-glucosaminyl-[heparan sulfate](n) + 3'-phosphoadenylyl sulfate [generic compartment 1]. Genes: HS6ST1 or HS6ST3 or HS6ST2
- L-cysteinyl-[protein] + NAD(+) <=> S-(ADP-D-ribosyl)-L-cysteinyl-[protein] + nicotinamide [generic compartment 1]. Genes: PARP11 or PARP12 or PARP6 or PARP8 or TIPARP or SIRT4
- a uridine in mRNA <=> a pseudouridine in mRNA [generic compartment 1]. Genes: RPUSD4 or TRUB1 or TRUB2 or PUS1 or PUS7L or PUS7 or RPUSD2 or RPUSD3
- retinal + O2 + H2O <=> retinoate + H(+) + H2O2 [generic compartment 1]. Genes: AOX1
- UDP + a globoside GalGb3Cer <=> UDP-alpha-D-galactose + a globoside Gb3Cer [generic compartment 1]. Genes: A3GALT2
- apo-[corrinoid adenosyltransferase] + adenosylcob(III)alamin + triphosphate <=> cob(I)alamin-[corrinoid adenosyltransferase] + ATP [generic compartment 1]. Genes: MMAB
- UDP + a globoside GlcNAc-(beta1->6)-GalGb4Cer <=> UDP-N-acetyl-alpha-D-glucosamine + a globoside GalGb4Cer [generic compartment 1]. Genes: GCNT1
- NADP(+) + 3beta-hydroxy-5alpha-androstan-17-one <=> NADPH + H(+) + 5alpha-androstan-3,17-dione [generic compartment 1]. Genes: HSD3B1
- N-(acetyl)-sphing-4-enine + 1-octadecanoyl-2-(9Z,12Z)-octadecadienoyl-sn-glycero-3-phosphocholine <=> 1-octadecanoyl-sn-glycero-3-phosphocholine + 1-(9Z,12Z-octadecadienoyl)-N-acetylsphing-4-enine [generic compartment 1]. Genes: PLA2G15
- N-(acetyl)-sphing-4-enine + 1-octadecanoyl-2-(5Z,8Z,11Z,14Z-eicosatetraenoyl)-sn-glycero-3-phosphocholine <=> 1-octadecanoyl-sn-glycero-3-phosphocholine + 1-(5Z,8Z,11Z,14Z)-eicosatetraenoyl-N-(acetyl)-sphing-4-enine [generic compartment 1]. Genes: PLA2G15
- N-(acetyl)-sphing-4-enine + 1-octadecanoyl-2-(5Z,8Z,11Z,14Z-eicosatetraenoyl)-sn-glycero-3-phosphocholine <=> 2-(5Z,8Z,11Z,14Z)-eicosatetraenoyl-sn-glycero-3-phosphocholine + 1-octadecanoyl-N-(acetyl)-sphing-4-enine [generic compartment 1]. Genes: PLA2G15
- N-(acetyl)-sphing-4-enine + 1-octadecanoyl-2-(9Z-octadecenoyl)-sn-glycero-3-phospho-L-serine <=> 1-(9Z-octadecenoyl)-N-(acetyl)-sphing-4-enine + 1-octadecanoyl-sn-glycero-3-phosphoserine [generic compartment 1]. Genes: PLA2G15
- N-(acetyl)-sphing-4-enine + 1-octadecanoyl-2-(9Z-octadecenoyl)-sn-glycero-3-phospho-L-serine <=> 2-(9Z-octadecenoyl)-sn-glycero-3-phospho-L-serine + 1-octadecanoyl-N-(acetyl)-sphing-4-enine [generic compartment 1]. Genes: PLA2G15
- N-(acetyl)-sphing-4-enine + 1-octadecanoyl-2-(9Z-octadecenoyl)-sn-glycero-3-phospho-(1'-sn-glycerol) <=> 1-octadecanoyl-N-(acetyl)-sphing-4-enine + 2-(9Z-octadecenoyl)-sn-glycero-3-phospho-(1'-sn-glycerol) [generic compartment 1]. Genes: PLA2G15
- N-(acetyl)-sphing-4-enine + 1-octadecanoyl-2-(9Z-octadecenoyl)-sn-glycero-3-phospho-(1'-sn-glycerol) <=> 1-octadecanoyl-sn-glycero-3-phospho-(1'-sn-glycerol) + 1-(9Z-octadecenoyl)-N-(acetyl)-sphing-4-enine [generic compartment 1]. Genes: PLA2G15
- 4-hydroxy-L-lysyl-[protein] + CO2 + succinate <=> L-lysyl-[protein] + 2-oxoglutarate + O2 [generic compartment 1]. Genes: JMJD4
- lactate + H(+) + dGTP <=> N(2)-(1-hydroxy-2-oxopropyl)-dGTP + H2O [generic compartment 1]. Genes: PARK7
- H(+) + glycolate + dGTP <=> N(2)-(1-hydroxy-2-oxoethyl)-dGTP + H2O [generic compartment 1]. Genes: PARK7
- GTP + H(+) + glycolate <=> N(2)-(1-hydroxy-2-oxoethyl)-GTP + H2O [generic compartment 1]. Genes: PARK7
- GTP + lactate + H(+) <=> N(2)-(1-hydroxy-2-oxopropyl)-GTP + H2O [generic compartment 1]. Genes: PARK7
- GDP + lactate + H(+) <=> N(2)-(1-hydroxy-2-oxopropyl)-GDP + H2O [generic compartment 1]. Genes: PARK7
- GDP + H(+) + glycolate <=> N(2)-(1-hydroxy-2-oxoethyl)-GDP + H2O [generic compartment 1]. Genes: PARK7
- GMP + lactate + H(+) <=> N(2)-(1-hydroxy-2-oxopropyl)-GMP + H2O [generic compartment 1]. Genes: PARK7
- a guanosine in RNA + lactate <=> an N(2)-(1-hydroxy-2-oxopropyl)-guanosine in RNA + H2O [generic compartment 1]. Genes: PARK7
- a guanosine in RNA + glycolate <=> an N(2)-(1-hydroxy-2-oxoethyl)-guanosine in RNA + H2O [generic compartment 1]. Genes: PARK7
- a 2'-deoxyguanosine in DNA + glycolate <=> an N(2)-(1-hydroxy-2-oxoethyl)-2'-deoxyguanosine in DNA + H2O [generic compartment 1]. Genes: PARK7
- a 2'-deoxyguanosine in DNA + lactate <=> an N(2)-(1-hydroxy-2-oxopropyl)-2'-deoxyguanosine in DNA + H2O [generic compartment 1]. Genes: PARK7
- GMP + H(+) + glycolate <=> N(2)-(1-hydroxy-2-oxoethyl)-GMP + H2O [generic compartment 1]. Genes: PARK7
- N-terminal L-glutamyl-L-glutamyl-L-glutamyl-[protein] + acetyl-CoA <=> N-terminal N-acetyl-L-glutamyl-L-glutamyl-L-glutamyl-[protein] + CoA [generic compartment 1]. Genes: NAA80
- N-terminal L-aspartyl-L-aspartyl-L-aspartyl-[protein] + acetyl-CoA <=> N-terminal N-acetyl-L-aspartyl-L-aspartyl-L-aspartyl-[protein] + CoA [generic compartment 1]. Genes: NAA80
- L-glutaminyl-[protein] + S-adenosyl-L-methionine <=> N(5)-methyl-L-glutaminyl-[protein] + S-adenosyl-L-homocysteine [generic compartment 1]. Genes: HEMK2
- uridine(54) in tRNA <=> pseudouridine(54) in tRNA [generic compartment 1]. Genes: PUS10
- a 5'-end (N(7)-methyl 5'-triphosphoguanosine)-(2'-O-methyladenosine) in mRNA + formaldehyde + CO2 + succinate <=> a 5'-end (N(7)-methyl 5'-triphosphoguanosine)-(N(6),2'-O-dimethyladenosine) in mRNA + 2-oxoglutarate + O2 [generic compartment 1]. Genes: FTO
- adenosine in U6 snRNA + formaldehyde + CO2 + succinate <=> N(6)-methyladenosine in U6 snRNA + 2-oxoglutarate + O2 [generic compartment 1]. Genes: FTO
- a 5'-end (N(7)-methyl 5'-triphosphoguanosine)-(N(6),2'-O-dimethyladenosine) in U6 snRNA + 2-oxoglutarate + O2 <=> a 5'-end (N(7)-methyl 5'-triphosphoguanosine)-(2'-O-methyladenosine) in U6 snRNA + formaldehyde + CO2 + succinate [generic compartment 1]. Genes: FTO
- N(6)-acetyl-L-lysyl-[protein] + H2O <=> L-lysyl-[protein] + acetate [generic compartment 1]. Genes: HDAC10 or HDAC1 or HDAC2 or HDAC3 or HDAC6 or HDAC7 or HDAC8
- ADP-beta-D-ribose + acetate <=> 1''-O-acetyl-ADP-alpha-D-ribose + H(+) + H2O [generic compartment 1]. Genes: ADPRS
- N(6)-(ADP-D-ribosyl)-L-lysyl-[protein] + nicotinamide <=> L-lysyl-[protein] + NAD(+) [generic compartment 1]. Genes: SIRT6 or PARP10 or PARP11 or PARP16 or PARP3
- L-glutamyl-[protein] + NAD(+) <=> 5-O-(ADP-D-ribosyl)-L-glutamyl-[protein] + nicotinamide [generic compartment 1]. Genes: PARP10 or PARP11 or PARP14 or PARP15 or PARP16 or PARP1 or PARP2 or PARP3 or PARP4 or TIPARP or TNKS or TNKS2
- O-(ADP-D-ribosyl)-L-seryl-[protein] + nicotinamide <=> L-seryl-[protein] + NAD(+) [generic compartment 1]. Genes: PARP1 or PARP2
- L-tyrosyl-[protein] + NAD(+) <=> O-(ADP-D-ribosyl)-L-tyrosyl-[protein] + nicotinamide [generic compartment 1]. Genes: PARP1
- L-glutamyl-[protein] + ADP-beta-D-ribose <=> 5-O-(ADP-D-ribosyl)-L-glutamyl-[protein] + H2O [generic compartment 1]. Genes: MACROD1 or MACROD2 or OARD1
- O-(ADP-D-ribosyl)-L-seryl-[protein] + H2O <=> L-seryl-[protein] + ADP-beta-D-ribose [generic compartment 1]. Genes: ADPRS
- cholesterol + a beta-D-glucosyl-(1<->1')-N-acylsphing-4-enine <=> an N-acylsphing-4-enine + cholesteryl 3-beta-D-glucoside [generic compartment 1]. Genes: GBA1 or GBA2
- [protein]-C-terminal glycine + NAD(+) <=> [protein]-C-terminal O-(ADP-D-ribosyl)-glycine + nicotinamide [generic compartment 1]. Genes: PARP9
- cholesterol + beta-D-glucosyl-(1<->1')-N-hexadecanoylsphing-4-enine <=> cholesteryl 3-beta-D-glucoside + N-hexadecanoylsphing-4-enine [generic compartment 1]. Genes: GBA1
- cholesterol + beta-D-glucosyl-N-(9Z-octadecenoyl)-sphing-4E-enine <=> cholesteryl 3-beta-D-glucoside + N-(9Z-octadecenoyl)-sphing-4-enine [generic compartment 1]. Genes: GBA1 or GBA2
- (Z)-non-6-enal + NADPH + H(+) <=> NADP(+) + (Z)-non-6-en-1-ol [generic compartment 1]. Genes: RDH12
- a 4-hydroxynonenal + NADPH <=> a 4-hydroxynonen-1-ol + NADP(+) [generic compartment 1]. Genes: AKR1B10 or RDH12 or AKR1A1 or AKR1B1
- D-glucose + chenodeoxycholate <=> beta-D-glucosyl-(1->3)-O-chenodeoxycholate + H2O [generic compartment 1]. Genes: GBA2
- D-glucose + lithocholate <=> beta-D-glucosyl-(1->3)-O-lithocholate + H2O [generic compartment 1]. Genes: GBA2
- L-arginyl-[protein] + 2 formaldehyde + 2 CO2 + 2 succinate <=> N(omega),N(omega)'-dimethyl-L-arginyl-[protein] + 2 2-oxoglutarate + 2 O2 [generic compartment 1]. Genes: JMJD6
- (5S)-5-hydroxy-L-lysyl-[protein] + CO2 + succinate <=> L-lysyl-[protein] + 2-oxoglutarate + O2 [generic compartment 1]. Genes: JMJD6
- NADP(+) + (E)-4-hydroxynon-2-en-1-ol <=> NADPH + (E)-4-hydroxynon-2-enal + H(+) [generic compartment 1]. Genes: AKR1B10 or AKR1B15
- NADP(+) + (E,E)-2,4-hexadien-1-ol <=> NADPH + H(+) + (E,E)-2,4-hexadienal [generic compartment 1]. Genes: AKR1B10 or AKR1B1
- NADP(+) + 4-methylpentan-1-ol <=> NADPH + H(+) + 4-methylpentanal [generic compartment 1]. Genes: AKR1B10
- N-terminal glycyl-L-lysyl-L-glutamyl-[protein] + 3 S-adenosyl-L-methionine <=> N-terminal N,N,N-trimethyl-glycyl-L-lysyl-L-glutamyl-[protein] + 3 S-adenosyl-L-homocysteine [generic compartment 1]. Genes: METTL13
- N(omega)-methyl-L-arginyl-[protein] + formaldehyde + CO2 + succinate <=> N(omega),N(omega)'-dimethyl-L-arginyl-[protein] + 2-oxoglutarate + O2 [generic compartment 1]. Genes: JMJD6
- a cytidine in mRNA + acetyl-CoA + ATP + H2O <=> an N(4)-acetylcytidine in mRNA + ADP + CoA + phosphate [generic compartment 1]. Genes: NAT10
- NADP(+) + 1-hexadecanoyl-2-(5-hydroxypentanoyl)-sn-glycero-3-phosphocholine <=> NADPH + H(+) + 1-hexadecanoyl-2-(5-oxopentanoyl)-sn-glycero-3-phosphocholine [generic compartment 1]. Genes: AKR1B1
- hexadecanoyl-CoA + glycine <=> CoA + H(+) + N-hexadecanoylglycine [generic compartment 1]. Genes: GLYATL3
- 2 monodehydro-L-ascorbate radical + N-dodecanoyl-(2S)-hydroxyglycine + H2O <=> 2 L-ascorbate + N-dodecanoylglycine + O2 [generic compartment 1]. Genes: PAM
- 2 monodehydro-L-ascorbate radical + N-tetradecanoyl-(2S)-hydroxyglycine + H2O <=> 2 L-ascorbate + N-tetradecanoylglycine + O2 [generic compartment 1]. Genes: PAM
- 2 monodehydro-L-ascorbate radical + N-(9Z,12Z,15Z)-octadecatrienoyl-(2S)-hydroxyglycine + H2O <=> 2 L-ascorbate + O2 + N-(9Z,12Z,15Z)-octadecatrienoylglycine [generic compartment 1]. Genes: PAM
- NADP(+) + 1-hexadecanoyl-2-(9-hydroxynonanoyl)-sn-glycero-3-phosphocholine <=> NADPH + H(+) + 1-hexadecanoyl-2-(9-oxononanoyl)-sn-glycero-3-phosphocholine [generic compartment 1]. Genes: AKR1B1
- 2 monodehydro-L-ascorbate radical + N-(9Z-octadecenoyl)-(2S)-hydroxyglycine + H2O <=> 2 L-ascorbate + N-(9Z-octadecenoyl)glycine + O2 [generic compartment 1]. Genes: PAM
- 2 monodehydro-L-ascorbate radical + N-decanoyl-(2S)-hydroxyglycine + H2O <=> 2 L-ascorbate + N-decanoylglycine + O2 [generic compartment 1]. Genes: PAM
- 2 monodehydro-L-ascorbate radical + N-octanoyl-(2S)-hydroxyglycine + H2O <=> 2 L-ascorbate + N-octanoylglycine + O2 [generic compartment 1]. Genes: PAM
- glyoxylate + octanamide <=> N-octanoyl-(2S)-hydroxyglycine [generic compartment 1]. Genes: PAM
- decanamide + glyoxylate <=> N-decanoyl-(2S)-hydroxyglycine [generic compartment 1]. Genes: PAM
- dodecanamide + glyoxylate <=> N-dodecanoyl-(2S)-hydroxyglycine [generic compartment 1]. Genes: PAM
- tetradecamide + glyoxylate <=> N-tetradecanoyl-(2S)-hydroxyglycine [generic compartment 1]. Genes: PAM
- (9Z)-octadecenamide + glyoxylate <=> N-(9Z-octadecenoyl)-(2S)-hydroxyglycine [generic compartment 1]. Genes: PAM
- a 5'-end 5'-phospho-ribonucleoside-RNA + 2 S-adenosyl-L-methionine <=> a 5'-end (5'-bismethylphospho)-ribonucleoside-RNA + 2 S-adenosyl-L-homocysteine [generic compartment 1]. Genes: BCDIN3D
- glyoxylate + (9Z,12Z,15Z)-octadecatrienamide <=> N-(9Z,12Z,15Z)-octadecatrienoyl-(2S)-hydroxyglycine [generic compartment 1]. Genes: PAM
- a 5'-end 5'-phospho-ribonucleoside-RNA + S-adenosyl-L-methionine <=> a 5'-end (5'-methylphospho)-ribonucleoside-RNA + S-adenosyl-L-homocysteine [generic compartment 1]. Genes: BCDIN3D
- adenosine(4220) in 28S rRNA + S-adenosyl-L-methionine <=> N(6)-methyladenosine(4220) in 28S rRNA + S-adenosyl-L-homocysteine [generic compartment 1]. Genes: ZCCHC4
- adenosine in rRNA + S-adenosyl-L-methionine <=> N(6)-methyladenosine in rRNA + S-adenosyl-L-homocysteine [generic compartment 1]. Genes: TFB2M
- diphosphate + 5-methyl-CMP + H(+) <=> 5-methyl-CTP + H2O [generic compartment 1]. Genes: ASMTL
- diphosphate + H(+) + 5-methyl-UMP <=> 5-methyl-UTP + H2O [generic compartment 1]. Genes: ASMTL
- diphosphate + H(+) + psi-UMP <=> psi-UTP + H2O [generic compartment 1]. Genes: ASMTL
- NADP(+) + 1-hexadecanoyl-2-(7-hydroxyheptanoyl)-sn-glycero-3-phosphocholine <=> NADPH + H(+) + 1-hexadecanoyl-2-(7-oxoheptanoyl)-sn-glycero-3-phosphocholine [generic compartment 1]. Genes: AKR1B1
- NADP(+) + 1-hexadecanoyl-2-(5-hydroxypentanoyl)-sn-glycero-3-phosphoethanolamine <=> NADPH + H(+) + 1-hexadecanoyl-2-(5-oxopentanoyl)-sn-glycero-3-phosphoethanolamine [generic compartment 1]. Genes: AKR1B1
- a 5'-end methyltriphosphate-guanosine-ribonucleotide-snRNA + S-adenosyl-L-homocysteine <=> a 5'-end triphospho-guanosine-ribonucleotide-snRNA + S-adenosyl-L-methionine [generic compartment 1]. Genes: MEPCE
- a 5'-end methyltriphosphate-guanosine-ribonucleotide-snRNA + 2-oxoglutarate + O2 <=> a 5'-end triphospho-guanosine-ribonucleotide-snRNA + formaldehyde + CO2 + succinate [generic compartment 1]. Genes: JMJD6
- 2',3'-cGAMP + 2 H2O <=> GMP + AMP + 2 H(+) [generic compartment 1]. Genes: ENPP1
- a ribonucleotide in RNA + S-adenosyl-L-methionine <=> a 2'-O-methylribonucleotide in RNA + S-adenosyl-L-homocysteine [generic compartment 1]. Genes: FTSJ3
- hexadecanoate + dihexadecanoylglycerol <=> trihexadecanoylglycerol + H2O [generic compartment 1]. Genes: DDHD2
- chenodeoxycholate + a di-trans,poly-cis-dolichyl beta-D-glucosyl phosphate <=> a di-trans,poly-cis-dolichyl phosphate + beta-D-glucosyl-(1->3)-O-chenodeoxycholate [generic compartment 1]. Genes: GBA2
- octyl beta-D-glucose + chenodeoxycholate <=> octan-1-ol + beta-D-glucosyl-(1->3)-O-chenodeoxycholate [generic compartment 1]. Genes: GBA2
- 5-amino-1-(5-phospho-beta-D-ribosyl)imidazole-4-carboxamide + 10-formyldihydrofolate <=> 5-formamido-1-(5-phospho-D-ribosyl)imidazole-4-carboxamide + 7,8-dihydrofolate [generic compartment 1]. Genes: ATIC
- D-glucose + N-octadecanoylsphing-4-enine <=> beta-D-glucosyl-(1<->1)-N-octadecanoylsphing-4-enine + H2O [generic compartment 1]. Genes: GBA3
- D-galactose + N-octadecanoylsphing-4-enine <=> beta-D-galactosyl-(1<->1')-N-octadecanoylsphing-4-enine + H2O [generic compartment 1]. Genes: GBA3
- (9S,10R)-epoxy-octadecanoate + H(+) + 1-octadecanoyl-sn-glycero-3-phosphoserine <=> 1-octadecanoyl-2-(9,10-epoxyoctadecanoyl)-sn-glycero-3-phospho-L-serine + H2O [generic compartment 1]. Genes: ABHD12
- H(+) + (R)-10-hydroxyoctadecanoate + 1-octadecanoyl-sn-glycero-3-phosphoserine <=> 1-octadecanoyl-2-(10-hydroxyoctadecanoyl)-sn-glycero-3-phospho-L-serine + H2O [generic compartment 1]. Genes: ABHD12
- H(+) + (R)-10-hydroxyoctadecanoate + 1-hexadecanoyl-sn-glycero-3-phospho-L-serine <=> 1-hexadecanoyl-2-(10-hydroxyoctadecanoyl)-sn-glycero-3-phospho-L-serine + H2O [generic compartment 1]. Genes: ABHD12
- O-acetyl-L-seryl-[protein] + CoA <=> L-seryl-[protein] + acetyl-CoA [generic compartment 1]. Genes: SPHK1 or MBOAT4
- N-terminal L-cysteinyl-[protein] + [protein]-C-terminal glycyl cholesterol ester <=> glycyl-L-cysteinyl-[protein] + cholesterol [generic compartment 1]. Genes: DHH or IHH or SHH
- N-terminal L-cysteinyl-[protein] + hexadecanoyl-CoA <=> N-terminal N-hexadecanoyl-L-cysteinyl-[protein] + CoA [generic compartment 1]. Genes: HHAT
- N-terminal L-cysteinyl-[protein]-C-terminal glycyl cholesterol ester + hexadecanoyl-CoA <=> N-terminal N-hexadecanoyl-L-cysteinyl-[protein]-C-terminal glycyl cholesterol ester + CoA [generic compartment 1]. Genes: HHAT
- L-cysteinyl-[protein] + tetradecanoyl-CoA <=> S-tetradecanoyl-L-cysteinyl-[protein] + CoA [generic compartment 1]. Genes: ZDHHC15 or ZDHHC17 or ZDHHC20 or ZDHHC2 or ZDHHC3 or ZDHHC7
- L-cysteinyl-[protein] + octadecanoyl-CoA <=> S-octadecanoyl-L-cysteinyl-[protein] + CoA [generic compartment 1]. Genes: ZDHHC15 or ZDHHC17 or ZDHHC20 or ZDHHC2 or ZDHHC3 or ZDHHC6 or ZDHHC7
- NADP(+) + (E)-4-hydroxynon-2-enal + H2O <=> NADPH + 2 H(+) + (E)-4-hydroxynon-2-enoate [generic compartment 1]. Genes: ALDH3B1
- (2E)-octenal + NAD(+) + H2O <=> NADH + (2E)-octenoate + 2 H(+) [generic compartment 1]. Genes: ALDH3B1
- 3alpha,7alpha,12alpha-trihydroxy-5beta-cholestan-26-oyl-CoA + H2O <=> CoA + H(+) + (25R)-3alpha,7alpha,12alpha-trihydroxy-5beta-cholestan-26-oate [generic compartment 1]. Genes: ACOT8
- CoA + H(+) + 2-methyloctadecanoate <=> 2-methyloctadecanoyl-CoA + H2O [generic compartment 1]. Genes: ACOT8
- CoA + prostaglandin F2alpha + H(+) <=> prostaglandin F2alpha-CoA + H2O [generic compartment 1]. Genes: ACOT8
- 2,6-dimethylheptanoyl-CoA + H2O <=> CoA + H(+) + 2,6-dimethylheptanoate [generic compartment 1]. Genes: ACOT8
- O-octanoyl-L-seryl-[protein] + CoA <=> L-seryl-[protein] + octanoyl-CoA [generic compartment 1]. Genes: MBOAT4
- O-decanoyl-L-seryl-[protein] + CoA <=> L-seryl-[protein] + decanoyl-CoA [generic compartment 1]. Genes: MBOAT4
- (L-glutamyl)(n)-gamma-L-glutamyl-L-glutamyl-[protein] + L-glutamate <=> (L-glutamyl)(n+1)-gamma-L-glutamyl-L-glutamyl-[protein] + H2O [generic compartment 1]. Genes: AGTPBP1 or AGBL2 or AGBL3 or AGBL1 or AGBL5 or AGBL4
- UDP + alpha-D-Gal-(1->4)-beta-D-Gal-(1<->1')-Cer <=> UDP-alpha-D-galactose + a beta-D-Gal-(1<->1')-ceramide [generic compartment 1]. Genes: A4GALT
- L-glutamyl-[protein] + ATP + L-glutamate <=> gamma-L-glutamyl-L-glutamyl-[protein] + ADP + phosphate [generic compartment 1]. Genes: TTLL11 or TTLL5 or TTLL6 or TTLL7 or TTLL4
- (L-glutamyl)(n)-gamma-L-glutamyl-L-glutamyl-[protein] + ATP + L-glutamate <=> (L-glutamyl)(n+1)-gamma-L-glutamyl-L-glutamyl-[protein] + ADP + phosphate [generic compartment 1]. Genes: TTLL11 or TTLL13 or TTLL1 or TTLL5 or TTLL6 or TTLL7 or TTLL9
- L-glutamyl-[protein] + L-glutamate <=> gamma-L-glutamyl-L-glutamyl-[protein] + H2O [generic compartment 1]. Genes: AGBL5
- N(6),N(6)-dimethyl-L-lysyl(9)-[histone H3] + 2-oxoglutarate + O2 <=> N(6)-methyl-L-lysyl(9)-[histone H3] + formaldehyde + CO2 + succinate [generic compartment 1]. Genes: PHF2
- N(6)-methyl-L-lysyl(4)-[histone H3] + A + H2O <=> L-lysyl(4)-[histone H3] + AH2 + formaldehyde [generic compartment 1]. Genes: KDM1B
- N(6),N(6)-dimethyl-L-lysyl(4)-[histone H3] + S-adenosyl-L-homocysteine <=> N(6)-methyl-L-lysyl(4)-[histone H3] + S-adenosyl-L-methionine [generic compartment 1]. Genes: KMT2A or SETD1A or SETD1B or KMT2B or SETD4
- N(6),N(6),N(6)-trimethyl-L-lysyl(4)-[histone H3] + S-adenosyl-L-homocysteine <=> N(6),N(6)-dimethyl-L-lysyl(4)-[histone H3] + S-adenosyl-L-methionine [generic compartment 1]. Genes: SETD1A or SETD1B or PRDM7
- N(6),N(6)-dimethyl-L-lysyl(9)-[histone H3] + S-adenosyl-L-homocysteine <=> N(6)-methyl-L-lysyl(9)-[histone H3] + S-adenosyl-L-methionine [generic compartment 1]. Genes: EHMT1 or EHMT2
- L-lysyl(36)-[histone H3] + S-adenosyl-L-methionine <=> N(6)-methyl-L-lysyl(36)-[histone H3] + S-adenosyl-L-homocysteine [generic compartment 1]. Genes: NSD2
- a guanosine in mRNA + S-adenosyl-L-methionine <=> an N(7)-methylguanosine in mRNA + S-adenosyl-L-homocysteine [generic compartment 1]. Genes: METTL1
- an N(7)-methylguanosine in miRNA + S-adenosyl-L-homocysteine <=> a guanosine in miRNA + S-adenosyl-L-methionine [generic compartment 1]. Genes: METTL1
- L-cystine + 2 glycine <=> L-cystine-bis-glycine + 2 H2O [generic compartment 1]. Genes: DPEP1 or DPEP2
- NADH + H(+) + all-trans-4-oxoretinal <=> NAD(+) + all-trans-4-oxoretinol [generic compartment 1]. Genes: ADH7 or ADH1B
- a 5'-end NAD(+)-phospho-ribonucleoside in mRNA + H2O <=> a 5'-end phospho-adenosine-phospho-ribonucleoside in mRNA + beta-nicotinamide D-ribonucleotide [generic compartment 1]. Genes: NUDT16 or NUDT12
- a 5'-end phospho-ribonucleoside in mRNA + NAD(+) <=> a 5'-end NAD(+)-phospho-ribonucleoside in mRNA + H2O [generic compartment 1]. Genes: DXO
- a 5'-end NAD(+)-phospho-ribonucleoside in snoRNA + H2O <=> a 5'-end phospho-ribonucleoside in snoRNA + NAD(+) [generic compartment 1]. Genes: DXO
- cytidine(32) in tRNA(Arg)(CCU) + S-adenosyl-L-methionine <=> N(3)-methylcytidine(32) in tRNA(Arg)(CCU) + S-adenosyl-L-homocysteine [generic compartment 1]. Genes: METTL2A or METTL2B
- a cytidine in mRNA + S-adenosyl-L-methionine <=> an N(3)-methylcytidine in mRNA + S-adenosyl-L-homocysteine [generic compartment 1]. Genes: METTL8
- a cytidine in mRNA + formaldehyde + CO2 + succinate <=> an N(3)-methylcytidine in mRNA + 2-oxoglutarate + O2 [generic compartment 1]. Genes: ALKBH1
- N(6)-methyl-L-lysyl-[protein] + 2-oxoglutarate + O2 <=> L-lysyl-[protein] + formaldehyde + CO2 + succinate [generic compartment 1]. Genes: ALKBH4 or RIOX1
- NADH + (E)-4-hydroxynon-2-enal + H(+) <=> NAD(+) + (E)-4-hydroxynon-2-en-1-ol [generic compartment 1]. Genes: ADH7
- N(4)-(alpha-D-Man-(1->2)-alpha-D-Man-(1->2)-alpha-D-Man-(1->3)-[alpha-D-Man-(1->2)-alpha-D-Man-(1->3)-[alpha-D-Man-(1->2)-alpha-D-Man-(1->6)]-alpha-D-Man-(1->6)]-beta-D-Man-(1->4)-beta-D-GlcNAc-(1->4)-beta-D-GlcNAc)-L-asparaginyl-[protein] (N-glucan mannose isomer 9A1,2,3B1,2,3) + UDP-alpha-D-glucose <=> N(4)-(alpha-D-Glc-(1->3)-alpha-D-Man-(1->2)-alpha-D-Man-(1->2)-alpha-D-Man-(1->3)-[alpha-D-Man-(1->2)-alpha-D-Man-(1->3)-[alpha-D-Man-(1->2)-alpha-D-Man-(1->6)]-alpha-D-Man-(1->6)]-beta-D-Man-(1->4)-beta-D-GlcNAc-(1->4)-beta-D-GlcNAc)-L-asparaginyl-[protein] + UDP [generic compartment 1]. Genes: UGGT1 or UGGT2
- a cytidine in mRNA + S-adenosyl-L-methionine <=> a 5-methylcytidine in mRNA + S-adenosyl-L-homocysteine [generic compartment 1]. Genes: NSUN2
- a cytidine in tRNA + S-adenosyl-L-methionine <=> a 5-methylcytidine in tRNA + S-adenosyl-L-homocysteine [generic compartment 1]. Genes: NSUN4
- a cytidine in rRNA + S-adenosyl-L-methionine <=> a 5-methylcytidine in rRNA + S-adenosyl-L-homocysteine [generic compartment 1]. Genes: NSUN4
- cytidine(50) in tRNA + S-adenosyl-L-methionine <=> 5-methylcytidine(50) in tRNA + S-adenosyl-L-homocysteine [generic compartment 1]. Genes: NSUN2
- 5-methylcytidine(72) in tRNA(Cys) + S-adenosyl-L-homocysteine <=> cytidine(72) in tRNA(Cys) + S-adenosyl-L-methionine [generic compartment 1]. Genes: NSUN6
- 2 Fe(II)-[cytochrome b5] + N(omega)-hydroxy-L-arginine <=> 2 Fe(III)-[cytochrome b5] + L-arginine + H2O [generic compartment 1]. Genes: MTARC1 or MTARC2
- H(+) + phosphocholine + glycerol <=> glycero-2-phosphocholine + H2O [generic compartment 1]. Genes: ENPP6
- 1-O-methyl-(9Z,12Z)-octadecadienoate + O2 <=> 1-O-methyl-(9R)-hydroperoxy-(10E,12Z)-octadecadienoate [generic compartment 1]. Genes: ALOX12B
- O2 + 1-O-methyl-20-hydroxy-(5Z,8Z,11Z,14Z)-eicosatetraenoate <=> 1-O-methyl-8-hydroperoxy-20-hydroxy-(5Z,9E,11Z,14Z)-eicosatetraenoate [generic compartment 1]. Genes: ALOX12B
- O2 + 1-O-methyl-20-hydroxy-(5Z,8Z,11Z,14Z)-eicosatetraenoate <=> 1-O-methyl-12-hydroperoxy-20-hydroxy-(5Z,8Z,10E,14Z)-eicosatetraenoate [generic compartment 1]. Genes: ALOX12B
- O2 + 1-O-methyl-20-hydroxy-(5Z,8Z,11Z,14Z)-eicosatetraenoate <=> 1-O-methyl-9-hydroperoxy-20-hydroxy-(5Z,7E,11Z,14Z)-eicosatetraenoate [generic compartment 1]. Genes: ALOX12B
- 2 Fe(II)-[cytochrome b5] + O2 + a 1-O-hexadecyl-2-acyl-sn-glycero-3-phosphoethanolamine <=> 2 Fe(III)-[cytochrome b5] + a 1-O-(1Z-hexadecenyl)-2-acyl-sn-glycero-3-phosphoethanolamine + 2 H2O [generic compartment 1]. Genes: PEDS1
- 2 Fe(II)-[cytochrome b5] + O2 + a 1-O-octadecyl-2-acyl-sn-glycero-3-phosphoethanolamine <=> 2 Fe(III)-[cytochrome b5] + a 1-O-(1Z-octadecenyl)-2-acyl-sn-glycero-3-phosphoethanolamine + 2 H2O [generic compartment 1]. Genes: PEDS1
- 2 Fe(II)-[cytochrome b5] + O2 + a 1-O-(9Z-octadecenyl)-2-acyl-sn-glycero-3-phosphoethanolamine <=> 2 Fe(III)-[cytochrome b5] + a 1-O-(1Z,9Z-octadecadienyl)-2-acyl-sn-glycero-3-phosphoethanolamine + 2 H2O [generic compartment 1]. Genes: PEDS1
- N(6),N(6)-dimethyl-L-lysyl(20)-[histone H4] + S-adenosyl-L-methionine <=> N(6),N(6),N(6)-trimethyl-L-lysyl(20)-[histone H4] + S-adenosyl-L-homocysteine [generic compartment 1]. Genes: KMT5B or KMT5C or SETD4
- L-lysyl-[protein] + (S)-lactoyl-CoA <=> CoA + N(6)-[(S)-lactoyl]-L-lysyl-[protein] [generic compartment 1]. Genes: CREBBP or EP300 or KAT5
- GDP + an alpha-Neu5Ac-(2->3)-beta-D-Gal-(1->4)-[alpha-L-Fuc-(1->3)]-beta-D-GlcNAc6S derivative <=> GDP-beta-L-fucose + an alpha-Neu5Ac-(2->3)-beta-D-Gal-(1->4)-beta-D-GlcNAc6S derivative [generic compartment 1]. Genes: FUT4 or FUT7
- GDP + H(+) + alpha-Neu5Ac-(2->3)-beta-D-Gal-(1->4)-[alpha-L-Fuc-(1->3)]-beta-D-GlcNAc-(1->3)-beta-D-Gal-(1->4)-D-Glc <=> GDP-beta-L-fucose + alpha-Neu5Ac-(2->3)-beta-D-Gal-(1->4)-beta-D-GlcNAc-(1->3)-beta-D-Gal-(1->4)-D-Glc [generic compartment 1]. Genes: FUT7
- N-octanoylsphing-4-enine + phosphate <=> N-(octanoyl)-sphing-4-enine-1-phosphate + H2O [generic compartment 1]. Genes: PLPP1 or PLPP2 or PLPP3
- GDP + H(+) + alpha-Neu5Ac-(2->3)-beta-D-Gal-(1->4)-[alpha-L-Fuc-(1->3)]-beta-D-GlcNAc-(1->3)-beta-D-Gal-(1->4)-beta-D-GlcNAc-(1->3)-beta-D-Gal-(1->4)-beta-D-GlcNAc <=> GDP-beta-L-fucose + alpha-Neu5Ac-(2->3)-beta-D-Gal-(1->4)-beta-D-GlcNAc-(1->3)-beta-D-Gal-(1->4)-beta-D-GlcNAc-(1->3)-beta-D-Gal-(1->4)-beta-D-GlcNAc [generic compartment 1]. Genes: FUT7
- GDP + H(+) + alpha-Neu5Ac-(2->3)-beta-D-Gal-(1->4)-[alpha-L-Fuc-(1->3)]-beta-D-GlcNAc-(1->3)-beta-D-Gal-(1->4)-[alpha-L-Fuc-(1->3)]-beta-D-GlcNAc-(1->3)-beta-D-Gal-(1->4)-beta-D-GlcNAc <=> GDP-beta-L-fucose + alpha-Neu5Ac-(2->3)-beta-D-Gal-(1->4)-beta-D-GlcNAc-(1->3)-beta-D-Gal-(1->4)-[alpha-L-Fuc-(1->3)]-beta-D-GlcNAc-(1->3)-beta-D-Gal-(1->4)-beta-D-GlcNAc [generic compartment 1]. Genes: FUT7
- NADH + H(+) + 2-deoxy-6-phospho-D-glucono-1,5-lactone <=> NAD(+) + 2-deoxy-D-glucose 6-phosphate [generic compartment 1]. Genes: H6PD
- NADP(+) + 2-deoxy-D-glucose 6-phosphate <=> NADPH + H(+) + 2-deoxy-6-phospho-D-glucono-1,5-lactone [generic compartment 1]. Genes: H6PD
- alpha-D-galactose 6-phosphate + NADP(+) <=> NADPH + H(+) + 6-phospho-D-galactono-1,5-lactone [generic compartment 1]. Genes: H6PD
- NADH + H(+) + 6-phospho-D-galactono-1,5-lactone <=> alpha-D-galactose 6-phosphate + NAD(+) [generic compartment 1]. Genes: H6PD
- NADP(+) + D-glucose 6-sulfate <=> NADPH + H(+) + 6-sulfo-D-glucono-1,5-lactone [generic compartment 1]. Genes: H6PD
- alpha-D-glucosamine 6-phosphate + NADP(+) <=> NADPH + 2 H(+) + 2-amino-2-deoxy-6-phospho-D-glucono-1,5-lactone [generic compartment 1]. Genes: H6PD
- N-(9Z-octadecenoyl) ethanolamine + phosphate <=> N-(9Z-octadecenoyl)-ethanolamine phosphate + H2O [generic compartment 1]. Genes: PLPP1 or PLPP2 or PLPP3
- hexadecanoate + H(+) + 2-nonadioyl-sn-glycero-3-phosphocholine <=> 1-hexadecanoyl-2-nonadioyl-sn-glycero-3-phosphocholine + H2O [generic compartment 1]. Genes: PLA2G15
- N-(acetyl)-sphing-4-enine + 1-hexadecanoyl-2-nonadioyl-sn-glycero-3-phosphocholine <=> 1-hexadecanoyl-N-(acetyl)-sphing-4-enine + 2-nonadioyl-sn-glycero-3-phosphocholine [generic compartment 1]. Genes: PLA2G15
- hexadecanoate + H(+) + 2-glutaroyl-sn-glycero-3-phosphocholine <=> 1-hexadecanoyl-2-glutaroyl-sn-glycero-3-phosphocholine + H2O [generic compartment 1]. Genes: PLA2G15
- hexadecanoate + H(+) + 2-(5-oxopentanoyl)-sn-glycero-3-phosphocholine <=> 1-hexadecanoyl-2-(5-oxopentanoyl)-sn-glycero-3-phosphocholine + H2O [generic compartment 1]. Genes: PLA2G15
- hexadecanoate + H(+) + 2-(9-oxononanoyl)-sn-glycero-3-phosphocholine <=> 1-hexadecanoyl-2-(9-oxononanoyl)-sn-glycero-3-phosphocholine + H2O [generic compartment 1]. Genes: PLA2G15
- UDP + a ganglioside GA2 <=> UDP-N-acetyl-alpha-D-galactosamine + a beta-D-galactosyl-(1->4)-beta-D-glucosyl-(1<->1)-ceramide [generic compartment 1]. Genes: B4GALNT1
- N(4)-methylcytidine(839) in 12S rRNA + S-adenosyl-L-homocysteine <=> cytidine(839) in 12S rRNA + S-adenosyl-L-methionine [generic compartment 1]. Genes: METTL15
- UDP + a neolactoside nLc6Cer <=> UDP-alpha-D-galactose + a neolactoside IV(3)-beta-GlcNAc-nLc4Cer [generic compartment 1]. Genes: B4GALT1 or B4GALT3
- UDP + a beta-D-galactosyl-(1->4)-beta-D-glucosyl-(1<->1)-ceramide <=> UDP-alpha-D-galactose + a beta-D-glucosylceramide [generic compartment 1]. Genes: B4GALT1 or B4GALT3
- ubiquinol-10 + S-sulfanylglutathione <=> ubiquinone-10 + hydrogen sulfide + H(+) + glutathione [generic compartment 1]. Genes: SQOR
- adenosine(1832) in 18S rRNA + S-adenosyl-L-methionine <=> N(6)-methyladenosine(1832) in 18S rRNA + S-adenosyl-L-homocysteine [generic compartment 1]. Genes: METTL5
- GDP + a lactoside IV(2),III(4)-a-[Fuc]2-Lc4Cer <=> GDP-beta-L-fucose + a lactoside III(4)-a-Fuc-Lc4Cer [generic compartment 1]. Genes: FUT2
- O2 + (5Z,8Z)-eicosadienoate <=> (5S)-hydroperoxy-(6E,8Z)-eicosadienoate [generic compartment 1]. Genes: ALOX5
- (12S)-hydroxy-(5Z,8Z,10E,14Z)-eicosatetraenoate + O2 <=> (5S)-hydroperoxy-(12S)-hydroxy-(6E,8Z,10E,14Z)-eicosatetraenoate [generic compartment 1]. Genes: ALOX5
- a 2'-O-methyladenosine in U2 snRNA + S-adenosyl-L-methionine <=> an N(6)-methyl-2'-O-methyladenosine in U2 snRNA + S-adenosyl-L-homocysteine [generic compartment 1]. Genes: METTL4
- 10-formyldihydrofolate + 5-amino-1-(5-phospho-D-ribosyl)imidazole-4-thiocarboxamide <=> 7,8-dihydrofolate + 6-thio-IMP + H2O [generic compartment 1]. Genes: ATIC
- glycine + 2,3-didehydrophenylalanine <=> glycyldehydrophenylalanine + H2O [generic compartment 1]. Genes: DPEP1
- 6 Fe(II)-[cytochrome b5] + 3 O2 + 4alpha-methyl-5alpha-cholest-7-en-3beta-ol <=> 6 Fe(III)-[cytochrome b5] + 4alpha-carboxy-5alpha-cholest-7-en-3beta-ol + 4 H2O [generic compartment 1]. Genes: MSMO1
- 6 Fe(II)-[cytochrome b5] + 4,4-dimethyl-5alpha-cholest-8-en-3beta-ol + 3 O2 <=> 6 Fe(III)-[cytochrome b5] + 4alpha-carboxy-4beta-methyl-5alpha-cholest-8-en-3beta-ol + 4 H2O [generic compartment 1]. Genes: MSMO1
- 6 Fe(II)-[cytochrome b5] + 3 O2 + 4alpha-methyl-5alpha-cholest-8-en-3beta-ol <=> 6 Fe(III)-[cytochrome b5] + 4alpha-carboxy-5alpha-cholest-8-ene-3beta-ol + 4 H2O [generic compartment 1]. Genes: MSMO1
- 2 Fe(II)-[cytochrome b5] + 1alpha,25-dihydroxy-2beta-(3-hydroxypropoxy)-cholecalciferol + O2 <=> 2 Fe(III)-[cytochrome b5] + 1alpha,25-dihydroxy-2beta-(1,3-dihydroxypropoxy)-cholecalciferol + H2O [generic compartment 1]. Genes: MSMO1
- GDP + beta-D-galactosyl-(1->4)-[alpha-L-fucosyl-(1->3)]-N-acetyl-D-glucosamine + H(+) <=> GDP-beta-L-fucose + N-acetyllactosamine [generic compartment 1]. Genes: FUT3 or FUT5 or FUT6
- N-acetyl-alpha-neuraminosyl-(2->3)-beta-D-galactosyl-(1->4)-[alpha-L-fucosyl-(1->3)]-N-acetyl-beta-D-glucosamine + GDP + H(+) <=> GDP-beta-L-fucose + N-acetyl-alpha-neuraminosyl-(2->3)-beta-D-galactosyl-(1->4)-N-acetyl-beta-D-glucosamine [generic compartment 1]. Genes: FUT5 or FUT6
- GDP + H(+) + beta-D-galactosyl-(1->3)-[alpha-L-fucosyl-(1->4)]-N-acetyl-D-glucosamine <=> GDP-beta-L-fucose + beta-D-galactosyl-(1->3)-N-acetyl-D-glucosamine [generic compartment 1]. Genes: FUT3
- GDP + H(+) + beta-D-galactosyl-(1->4)-[alpha-L-fucosyl-(1->3)]-D-glucose <=> lactose + GDP-beta-L-fucose [generic compartment 1]. Genes: FUT3 or FUT6
- alpha-L-Fuc-(1->2)-beta-D-Gal-(1->3)-[alpha-L-Fuc-(1->4)]-D-GlcNAc + GDP + H(+) <=> GDP-beta-L-fucose + alpha-L-Fuc-(1->2)-beta-D-Gal-(1->3)-D-GlcNAc [generic compartment 1]. Genes: FUT3
- GDP + H(+) + alpha-L-Fuc-(1->2)-beta-D-Gal-(1->4)-[alpha-L-Fuc-(1->3)]-D-GlcNAc <=> GDP-beta-L-fucose + alpha-L-Fuc-(1->2)-beta-D-Gal-(1->4)-D-GlcNAc [generic compartment 1]. Genes: FUT3 or FUT5
- GDP + an alpha-Neu5Ac-(2->3)-beta-D-Gal-(1->3)-[alpha-L-Fuc-(1->4)]-beta-D-GlcNAc derivative <=> GDP-beta-L-fucose + an N-acetyl-alpha-neuraminyl-(2->3)-beta-D-galactosyl-(1->3)-N-acetyl-beta-D-glucosaminyl-R [generic compartment 1]. Genes: FUT3 or FUT5
- GDP + alpha-L-fucosyl-(1->2)-beta-D-galactosyl-(1->3)-N-acetyl-D-galactosamine + H(+) <=> GDP-beta-L-fucose + beta-D-galactosyl-(1->3)-N-acetyl-D-galactosamine [generic compartment 1]. Genes: FUT1 or FUT2
- (9Z,12Z,15Z)-octadecatrienoate + NH4(+) <=> (9Z,12Z,15Z)-octadecatrienamide + H2O [generic compartment 1]. Genes: FAAH
- hexadecanoate + NH4(+) <=> hexadecanamide + H2O [generic compartment 1]. Genes: FAAH
- tetradecanoate + NH4(+) <=> tetradecamide + H2O [generic compartment 1]. Genes: FAAH
- (8Z,11Z,14Z)-eicosatrienoate + NH4(+) <=> (8Z,11Z,14Z)-eicosatrienamide + H2O [generic compartment 1]. Genes: FAAH
- (11Z,14Z,17Z)-eicosatrienoate + NH4(+) <=> (11Z,14Z,17Z)-eicosatrienamide + H2O [generic compartment 1]. Genes: FAAH
- (11Z,14Z)-eicosadienoate + NH4(+) <=> (11Z,14Z)-eicosadienamide + H2O [generic compartment 1]. Genes: FAAH
- NH4(+) + (6Z)-octadecenoate <=> (6Z)-octadecenamide + H2O [generic compartment 1]. Genes: FAAH
- (5Z,8Z,11Z,14Z)-eicosatetraenoate + NH4(+) <=> (5Z,8Z,11Z,14Z)-eicosatetraenamide + H2O [generic compartment 1]. Genes: FAAH
- (9Z,12Z)-octadecadienoate + NH4(+) <=> (9Z,12Z)-octadecadienamide + H2O [generic compartment 1]. Genes: FAAH
- (15Z)-tetracosenoate + NH4(+) <=> (15Z)-tetracosenamide + H2O [generic compartment 1]. Genes: FAAH
- (5Z,8Z,11Z,14Z)-eicosatetraenoate + H(+) + methanol <=> 1-O-methyl-(5Z,8Z,11Z,14Z)-eicosatetraenoate + H2O [generic compartment 1]. Genes: FAAH
- a ribonucleotide in U6 snRNA + S-adenosyl-L-methionine <=> a 2'-O-methylribonucleotide in U6 snRNA + S-adenosyl-L-homocysteine [generic compartment 1]. Genes: FBL
- peroxynitrite <=> nitrate [generic compartment 1]. Genes: THAP4
- (11Z)-eicosenoate + NH4(+) <=> (11Z)-eicosenamide + H2O [generic compartment 1]. Genes: FAAH
- ethanolamine + docosanoate <=> N-docosanoyl-ethanolamine + H2O [generic compartment 1]. Genes: FAAH
- N-tetracosanoyl-taurine + H2O <=> taurine + tetracosanoate [generic compartment 1]. Genes: FAAH
- (15Z)-tetracosenoate + ethanolamine <=> N-(15Z-tetracosenoyl)-ethanolamine + H2O [generic compartment 1]. Genes: FAAH
- (9Z)-octadecenoate + taurine <=> N-(9Z-octadecenoyl)-taurine + H2O [generic compartment 1]. Genes: FAAH
- taurine + docosanoate <=> N-docosanoyl-taurine + H2O [generic compartment 1]. Genes: FAAH
- (15Z)-tetracosenoate + taurine <=> N-(15Z-tetracosenoyl)-taurine + H2O [generic compartment 1]. Genes: FAAH
- taurine + tricosanoate <=> N-tricosanoyl-taurine + H2O [generic compartment 1]. Genes: FAAH
- 2 superoxide + NADP(+) + H(+) <=> NADPH + 2 O2 [generic compartment 1]. Genes: NOX4 or NOX1 or NOX3 or NOX5
